EMBL GEMs Microbacterium pygmaeum DSM 23142: Reactions with no subsystem
Organism: Microbacterium pygmaeum DSM 23142
18 reactions and 10 genes.

1. Alcohol dehydrogenase (ethanol, NADP), EC 1.1.1.71
   Acetaldehyde + H+ + NADPH => Ethanol + NADP+  (cytosol)
   Genes: WP_091488035.1

2. 3 hydroxyacyl CoA dehydratase  3 hydroxydodecanoyl CoA
   (S)-3-Hydroxydodecanoyl-CoA <=> H2O + Trans Dodec 2 enoyl CoA  (cytosol)
   Genes: WP_091488051.1

3. 3 hydroxyacyl CoA dehydrogenase  acetoacetyl CoA
   Acetoacetyl-CoA + H+ + NADH <=> NAD+ + S 3 Hydroxybutyryl CoA  (cytosol)
   Genes: WP_091488057.1

4. 3 hydroxyacyl CoA dehydratase  3 hydroxybutanoyl CoA
   S 3 Hydroxybutyryl CoA <=> Crotonoyl-CoA + H2O  (cytosol)
   Genes: WP_091488051.1

5. Acetohydroxy acid isomeroreductase, EC 1.1.1.86
   (S)-2-Acetolactate + H+ + NADPH => (R)-2,3-Dihydroxy-3-methylbutanoate + NADP+  (cytosol)
   Genes: WP_091489682.1

6. 3-ketoacyl-CoA thiolase, EC 2.3.1.9
   3-Oxohexanoyl-CoA + CoA => Acetyl-CoA + Butanoyl-CoA  (cytosol)
   Genes: WP_091490807.1

7. 3-ketoacyl-CoA thiolase, EC 2.3.1.9
   3-Oxooctanoyl-CoA + CoA => Acetyl-CoA + Hexanoyl-CoA (n-C6:0CoA)  (cytosol)
   Genes: WP_091490807.1

8. 3-ketoacyl-CoA thiolase, EC 2.3.1.9
   3-Oxodecanoyl-CoA + CoA => Acetyl-CoA + Octanoyl-CoA (n-C8:0CoA)  (cytosol)
   Genes: WP_091490807.1

9. 3-ketoacyl-CoA thiolase, EC 2.3.1.9
   3-Oxododecanoyl-CoA + CoA => Acetyl-CoA + Decanoyl-CoA (n-C10:0CoA)  (cytosol)
   Genes: WP_091490807.1

10. 3-ketoacyl-CoA thiolase, EC 2.3.1.9
   3-Oxotetradecanoyl-CoA + CoA => Acetyl-CoA + Dodecanoyl-CoA (n-C12:0CoA)  (cytosol)
   Genes: WP_091490807.1

11. 3-ketoacyl-CoA thiolase, EC 2.3.1.9
   3-Oxohexadecanoyl-CoA + CoA => Acetyl-CoA + Tetradecanoyl-CoA (n-C14:0CoA)  (cytosol)
   Genes: WP_091490807.1

12. Nicotinate phosphoribosyltransferase
   Nicotinate D-ribonucleotide + Diphosphate <=> H+ + Nicotinate + 5-Phospho-alpha-D-ribose 1-diphosphate  (cytosol)
   Genes: WP_091489494.1

13. Phosphoglycerate kinase
   3-Phospho-D-glyceroyl phosphate + ADP <=> 3-Phospho-D-glycerate + ATP  (cytosol)
   Genes: WP_091491174.1

14. Phosphoglycerate mutase, EC 5.4.2.12
   3-Phospho-D-glycerate <=> D-Glycerate 2-phosphate  (cytosol)
   Genes: WP_091491041.1

15. PPGKr, EC 3.1.3.9
   D-Glucose 6-phosphate + H2O => D-Glucose + Phosphate  (cytosol)
   Genes: WP_091490750.1

16. SCYSSL
   2 Reduced glutathione + S-Sulfo-L-cysteine <=> L-Cysteine + Oxidized glutathione + H+ + Sulfite  (cytosol)

17. Cysteine lyase (nadph)
   L-Cysteine + H+ + NADPH => L-Alanine + Hydrogen sulfide + NADP+  (cytosol)
   Genes: WP_091489729.1

18. Biomass reaction
   0.000215957 10-Formyltetrahydrofolate + 0.497466 L-Alanine + 0.000215957 S-Adenosyl-L-methionine + 0.286451 L-Arginine + 0.233442 L-Asparagine + 0.233442 L-Aspartate + 52.4155 ATP + 0.00504062 Calcium + 0.00504062 Chloride + 0.000557809 CoA + 9.68419e-05 Co2+ + 0.129292 CTP + 0.000686609 Cu2+ + 0.0886878 L-Cysteine + 0.0253397 DATP + 0.0261638 DCTP + 0.0261638 DGTP + 0.0253397 DTTP + 0.000215957 FAD + 0.00650293 Fe2+ + 0.00756142 Fe3+ + 0.254849 L-Glutamine + 0.254849 L-Glutamate + 0.59329 Glycine + 0.208303 GTP + 47.0666 H2O + 0.0917461 L-Histidine + 0.281354 L-Isoleucine + 0.189029 Potassium + 0.436303 L-Leucine + 0.332324 L-Lysine + 0.148832 L-Methionine + 0.00840103 Magnesium + 0.000215957 5,10-Methylenetetrahydrofolate + 0.000669178 Mn2+ + 9.68419e-05 Menaquinol 8 + 0.00177318 NAD+ + 0.000432883 NADP+ + 0.179414 L-Phenylalanine + 0.214074 L-Proline + 0.000215957 Pyridoxal 5'-phosphate + 0.000215957 Riboflavin + 0.208977 L-Serine + 0.004201 Sulfate + 0.000215957 5,6,7,8-Tetrahydrofolate + 0.000215957 Thiamine diphosphate + 0.245675 L-Threonine + 0.0550478 L-Tryptophan + 0.133541 L-Tyrosine + 0.0968419 Undecaprenyl-diphospho-N-acetylmuramoyl-(N-acetylglucosamine)-L-ala-D-glu-meso-2,6-diaminopimeloyl-D-ala-D-ala + 0.139553 UTP + 0.409798 L-Valine + 0.000330231 Zinc => 52.2462 ADP + 52.2462 H+ + 52.242 Phosphate + 0.749462 Diphosphate  (cytosol)